Carotenoid biosynthesis - Chryseobacterium gotjawalense
KEGG pathway chrc00906
Organism: Chryseobacterium gotjawalense (Prokaryotes > Bacteria > Bacteroidota > Chryseobacterium)
Genes are placed on KEGG's reference pathway by orthology. The organism may not use every step.
Class: Metabolism > Metabolism of terpenoids and polyketides

Lycopene biosynthesis, geranylgeranyl-PP => lycopene (module M00097, complete in this genome):
Step 1: Geranylgeranyl diphosphate => Prephytoene diphosphate. 2 Geranylgeranyl diphosphate <=> Diphosphate + Prephytoene diphosphate (R02065, EC 2.5.1.32). Catalysed by 15-cis-phytoene synthase: QGN23_01805.
Step 2: Prephytoene diphosphate => 15-cis-Phytoene. Prephytoene diphosphate <=> Diphosphate + 15-cis-Phytoene (R04218, EC 2.5.1.32). Catalysed by 15-cis-phytoene synthase: QGN23_01805.
Step 3: 15-cis-Phytoene => 15,9'-dicis-Phytofluene. Reaction R09653. No gene is listed for this step.
Step 4: 15,9'-dicis-Phytofluene => 9,15,9'-tricis-zeta-Carotene. Reaction R09654. No gene is listed for this step.
Step 5: 9,15,9'-tricis-zeta-Carotene => 9,9'-dicis-zeta-Carotene. Reaction R09655. No gene is listed for this step.
Step 6: 9,9'-dicis-zeta-Carotene => 7,9,9'-tricis-Neurosporene. Reaction R09656. No gene is listed for this step.
Step 7: 7,9,9'-tricis-Neurosporene => 7,9,7',9'-tetracis-Lycopene. Reaction R09658. No gene is listed for this step.
Step 8: 7,9,7',9'-tetracis-Lycopene => Lycopene. Reaction R07512. No gene is listed for this step.
Step 9: From the product of step 2: 15-cis-Phytoene => all-trans-Phytofluene. 15-cis-Phytoene + Acceptor <=> all-trans-Phytofluene + Reduced acceptor (R09692, EC 1.3.99.28, 1.3.99.29, 1.3.99.31). Catalysed by phytoene desaturase: crtI (QGN23_01810).
Step 10: all-trans-Phytofluene => all-trans-zeta-Carotene. all-trans-Phytofluene + Acceptor <=> all-trans-zeta-Carotene + Reduced acceptor (R04787, EC 1.3.99.28, 1.3.99.29, 1.3.99.31). Catalysed by phytoene desaturase: crtI.
Step 11: all-trans-zeta-Carotene => all-trans-Neurosporene. all-trans-zeta-Carotene + Reduced acceptor + Oxygen <=> all-trans-Neurosporene + 2 H2O + Acceptor (R04798, EC 1.3.99.26, 1.3.99.28, 1.3.99.31). Catalysed by phytoene desaturase: crtI.
Step 12: all-trans-Neurosporene => Lycopene. all-trans-Neurosporene + Reduced acceptor + Oxygen <=> Lycopene + Acceptor + 2 H2O (R04800, EC 1.3.99.26, 1.3.99.31). Catalysed by phytoene desaturase: crtI.

Zeaxanthin biosynthesis, lycopene => beta-carotene => zeaxanthin (module M01045, partly present):
Step 1: Lycopene => gamma-Carotene. Reaction R05341. No gene is listed for this step.
Step 2: gamma-Carotene => beta-Carotene. Reaction R03824. No gene is listed for this step.
Step 3: beta-Carotene => beta-Cryptoxanthin. beta-Carotene + 2 Reduced ferredoxin + H+ + Oxygen <=> beta-Cryptoxanthin + 2 Oxidized ferredoxin + H2O (R07558, EC 1.14.15.24). Catalysed by beta-carotene 3-hydroxylase: QGN23_01795.
Step 4: beta-Cryptoxanthin => Zeaxanthin. beta-Cryptoxanthin + 2 Reduced ferredoxin + H+ + Oxygen <=> Zeaxanthin + 2 Oxidized ferredoxin + H2O (R07559, EC 1.14.15.24). Catalysed by beta-carotene 3-hydroxylase: QGN23_01795.

Further reactions:
  alpha-Carotene => Zeinoxanthin. alpha-Carotene + 2 Reduced ferredoxin + H+ + Oxygen <=> Zeinoxanthin + 2 Oxidized ferredoxin + H2O (R07530, EC 1.14.15.24). Catalysed by beta-carotene 3-hydroxylase: QGN23_01795.
  Canthaxanthin => Phoenicoxanthin. Canthaxanthin + 2 Reduced ferredoxin + H+ + Oxygen <=> Phoenicoxanthin + 2 Oxidized ferredoxin + H2O (R07568, EC 1.14.15.24). Catalysed by beta-carotene 3-hydroxylase: QGN23_01795.
  Phoenicoxanthin => Astaxanthin. Phoenicoxanthin + 2 Reduced ferredoxin + H+ + Oxygen <=> Astaxanthin + 2 Oxidized ferredoxin + H2O (R07572, EC 1.14.15.24). Catalysed by beta-carotene 3-hydroxylase: QGN23_01795.
  Prephytoene diphosphate => 15-cis-Phytoene. Prephytoene diphosphate <=> all-trans-Phytoene + Diphosphate (R07270, EC 2.5.1.32). Catalysed by 15-cis-phytoene synthase: QGN23_01805.
  alpha-Cryptoxanthin => Lutein. alpha-Cryptoxanthin + 2 Reduced ferredoxin + H+ + Oxygen <=> Lutein + 2 Oxidized ferredoxin + H2O (R07851, EC 1.14.15.24). Catalysed by beta-carotene 3-hydroxylase: QGN23_01795.
  Echinenone => 3'-Hydroxyechinenone. Echinenone + 2 Reduced ferredoxin + H+ + Oxygen <=> 3'-Hydroxyechinenone + 2 Oxidized ferredoxin + H2O (R07561, EC 1.14.15.24). Catalysed by beta-carotene 3-hydroxylase: QGN23_01795.
  3'-Hydroxyechinenone => Adonixanthin. 3'-Hydroxyechinenone + 2 Reduced ferredoxin + H+ + Oxygen <=> Adonixanthin + 2 Oxidized ferredoxin + H2O (R07569, EC 1.14.15.24). Catalysed by beta-carotene 3-hydroxylase: QGN23_01795.
  Echinenone => 3-Hydroxyechinenone. Echinenone + 2 Reduced ferredoxin + H+ + Oxygen <=> 3-Hydroxyechinenone + 2 Oxidized ferredoxin + H2O (R07562, EC 1.14.15.24). Catalysed by beta-carotene 3-hydroxylase: QGN23_01795.
  3-Hydroxyechinenone => Adonixanthin. 3-Hydroxyechinenone + 2 Reduced ferredoxin + H+ + Oxygen <=> Adonixanthin + 2 Oxidized ferredoxin + H2O (R07570, EC 1.14.15.24). Catalysed by beta-carotene 3-hydroxylase: QGN23_01795.

Modules complete in this genome:
  Lycopene biosynthesis, geranylgeranyl-PP => lycopene (M00097)
